# Chloroalkane and chloroalkene degradation - Streptomyces nigrescens
KEGG pathway snig00625
Organism: Streptomyces nigrescens (Prokaryotes > Bacteria > Actinomycetota > Streptomyces)
Projected from a reference pathway through KEGG orthologs, so not all of it need apply to this organism.
Class: Metabolism > Xenobiotics biodegradation and metabolism

Reactions
Chloroacetaldehyde => Chloroacetic acid. Chloroacetaldehyde + NAD+ + H2O <=> Chloroacetic acid + NADH + H+ (R05286, EC 1.2.1.3). Catalysed by aldehyde dehydrogenase (NAD+): HEK616_61070, HEK616_66140, HEK616_11690, HEK616_18110, HEK616_27900.
Chloroacetic acid => Glycolate. Chloroacetic acid + H2O <=> Glycolate + Hydrochloric acid (R05287, EC 3.8.1.2). Catalysed by 2-haloacid dehalogenase: HEK616_30880, dehII (HEK616_38300).
trans-3-Chloro-2-propene-1-ol => trans-3-Chloroallyl aldehyde. trans-3-Chloro-2-propene-1-ol + NAD+ <=> trans-3-Chloroallyl aldehyde + NADH + H+ (R05233, EC 1.1.1.1). Catalysed by alcohol dehydrogenase: HEK616_22670; S-(hydroxymethyl)glutathione dehydrogenase / alcohol dehydrogenase: HEK616_11880, HEK616_18120; alcohol dehydrogenase, propanol-preferring: adh (HEK616_26080).
trans-3-Chloroallyl aldehyde => trans-3-Chloroacrylic acid. trans-3-Chloroallyl aldehyde + H2O <=> trans-3-Chloroacrylic acid + 2 H+ (R05237, EC 1.2.1.3). Catalysed by aldehyde dehydrogenase (NAD+): HEK616_61070, HEK616_66140, HEK616_11690, HEK616_18110, HEK616_27900.
cis-3-Chloro-2-propene-1-ol => cis-3-Chloroallyl aldehyde. cis-3-Chloro-2-propene-1-ol + NAD+ <=> cis-3-Chloroallyl aldehyde + NADH + H+ (R05234, EC 1.1.1.1). Catalysed by alcohol dehydrogenase: HEK616_22670; S-(hydroxymethyl)glutathione dehydrogenase / alcohol dehydrogenase: HEK616_11880, HEK616_18120; alcohol dehydrogenase, propanol-preferring: adh.
cis-3-Chloroallyl aldehyde => cis-3-Chloroacrylic acid. cis-3-Chloroallyl aldehyde + H2O <=> cis-3-Chloroacrylic acid + 2 H+ (R05238, EC 1.2.1.3). Catalysed by aldehyde dehydrogenase (NAD+): HEK616_61070, HEK616_66140, HEK616_11690, HEK616_18110, HEK616_27900.
